Gut microbiome atlas model msp_0948: Exchange and demand reactions
Organism: unclassified Prevotella (metagenomic species pangenome msp_0948)
118 reactions.

Boundary reactions, boundary, both ways: Cl-; Cu2+; Mg; Ca2+; H2O; Fe2+; fe3; L-Alanine; L-Arginine; L-Asparagine; L-Aspartate; L-Cysteine; L-Glutamate; L-Glutamine; L-Histidine; L-Isoleucine; L-Leucine; L-Lysine; L-Methionine; L-Phenylalanine; L-Threonine; L-Tryptophan; L-Tyrosine; L-Valine; Glycine; L-Proline; Mn2+; Co2+; Folate; H+; Zn2+; L-Serine.
Boundary reactions, boundary, closed by default: Sulfate; NH3; O2; H2S; Amylotriose; Cytidine; Cytosine; D-Alanine; Deoxyguanosine; Deoxyinosine; Deoxyuridine; Glycerol; GSH; Guanine; Homocysteine; L-Inositol; PPi; XAN; 5'-Deoxyadenosine; Citrate; Cys-Gly; Glycolaldehyde; Maltohexaose; Methanol; N-Acetyl-D-glucosamine; Putrescine; Sorbitol; Spermidine; Thiamin; TRHL; Adenine; Nicotinamide; D-Glutamate; N-Acetyl-D-mannosamine; Siroheme; Menaquinone 7; 2-Demethylmenaquinone 8; Menaquinone 8; Ubiquinone-8; Neu5Ac; Nicotinamide ribonucleotide; L-Fucose; Arabinan; Amylose; Melitose; H2O2; Sulfite.
Boundary reactions, boundary, leaves the system: Biomass; Butyrate; D-Lactate; Formate; Propionate; CO2; Acetate; Succinate; Acetaldehyde; Choline; Acetoacetate; Fumarate; Isovaleric acid.
Boundary reactions, boundary, enters the system: Phosphate; D-Glucose; Adenosine; AMP; Deoxyadenosine; D-Ribose; Heme; HYXN; Inosine; LACT; L-Arabinose; Maltose; Niacin; Pyridoxal; Riboflavin; Sucrose; Thyminose; Uracil; Uridine; D-Arabinose; PAN; D-Fructose; D-Mannose; beta D-Galactose; Starch; Melibiose.